L-histidine biosynthesis in Pseudohoeflea suaedae

Class: Amino-acid biosynthesis. Proteins placed by automatic annotation (unreviewed entries).

Sub-pathway: L-histidine from 5-phospho-alpha-D-ribose 1-diphosphate
Step 1 of 9: ATP phosphoribosyltransferase (EC 2.4.2.17). Genes: E2A64_05035 (A0A4V3A7E6)
  1-(5-phospho-beta-D-ribosyl)-ATP + diphosphate = 5-phospho-alpha-D-ribose 1-diphosphate + ATP [RHEA:18473]
Step 2 of 9: phosphoribosyl-ATP diphosphatase (EC 3.6.1.31). Genes: hisE (E2A64_01445, A0A4R5PLM0)
  1-(5-phospho-beta-D-ribosyl)-ATP + H2O = 1-(5-phospho-beta-D-ribosyl)-5'-AMP + diphosphate + H(+) [RHEA:22828]
Step 3 of 9: phosphoribosyl-AMP cyclohydrolase (EC 3.5.4.19); phosphoribosyl-ATP diphosphatase (EC 3.6.1.31). Genes: hisI (E2A64_09350, A0A4R5PQ51)
  1-(5-phospho-beta-D-ribosyl)-5'-AMP + H2O = 1-(5-phospho-beta-D-ribosyl)-5-[(5-phospho-beta-D-ribosylamino)methylideneamino]imidazole-4-carboxamide [RHEA:20049]
  1-(5-phospho-beta-D-ribosyl)-ATP + H2O = 1-(5-phospho-beta-D-ribosyl)-5'-AMP + diphosphate + H(+) [RHEA:22828]
Step 4 of 9: 1-(5-phosphoribosyl)-5-[(5-phosphoribosylamino)methylideneamino]imidazole-4-carboxamide isomerase (EC 5.3.1.16). Genes: hisA (E2A64_01430, A0A4R5PLS2)
  1-(5-phospho-beta-D-ribosyl)-5-[(5-phospho-beta-D-ribosylamino)methylideneamino]imidazole-4-carboxamide = 5-[(5-phospho-1-deoxy-D-ribulos-1-ylimino)methylamino]-1-(5-phospho-beta-D-ribosyl)imidazole-4-carboxamide [RHEA:15469]
Step 5 of 9: imidazole glycerol-phosphate synthase (EC 4.3.2.10). Genes: hisF (E2A64_01440, A0A4R5PMR2)
  5-[(5-phospho-1-deoxy-D-ribulos-1-ylimino)methylamino]-1-(5-phospho-beta-D-ribosyl)imidazole-4-carboxamide + L-glutamine = D-erythro-1-(imidazol-4-yl)glycerol 3-phosphate + 5-amino-1-(5-phospho-beta-D-ribosyl)imidazole-4-carboxamide + L-glutamate + H(+) [RHEA:24793]
Step 5 of 9: imidazole glycerol-phosphate synthase (EC 4.3.2.10); glutaminase (EC 3.5.1.2). Genes: hisH (E2A64_01425, A0A4R5PLV9)
  5-[(5-phospho-1-deoxy-D-ribulos-1-ylimino)methylamino]-1-(5-phospho-beta-D-ribosyl)imidazole-4-carboxamide + L-glutamine = D-erythro-1-(imidazol-4-yl)glycerol 3-phosphate + 5-amino-1-(5-phospho-beta-D-ribosyl)imidazole-4-carboxamide + L-glutamate + H(+) [RHEA:24793]
  L-glutamine + H2O = L-glutamate + NH4(+) [RHEA:15889]
Step 6 of 9: imidazoleglycerol-phosphate dehydratase (EC 4.2.1.19). Genes: hisB (E2A64_01415, A0A4R5PLL2)
  D-erythro-1-(imidazol-4-yl)glycerol 3-phosphate = 3-(imidazol-4-yl)-2-oxopropyl phosphate + H2O [RHEA:11040]
Step 7 of 9: histidinol-phosphate transaminase (EC 2.6.1.9). Genes: hisC (E2A64_13835, A0A4R5PHX7), hisC (E2A64_11715, A0A4R5PKX0), hisC (E2A64_09805, A0A4R5PQC0)
  L-histidinol phosphate + 2-oxoglutarate = 3-(imidazol-4-yl)-2-oxopropyl phosphate + L-glutamate [RHEA:23744]
Step 8 of 9: histidinol-phosphatase (EC 3.1.3.15). Genes: hisN (E2A64_15260, A0A4R5PJS7)
  L-histidinol phosphate + H2O = L-histidinol + phosphate [RHEA:14465]
Step 9 of 9: histidinol dehydrogenase (EC 1.1.1.23). Genes: hisD (E2A64_03645, A0A4V3A7C6)
  L-histidinol + 2 NAD(+) + H2O = L-histidine + 2 NADH + 3 H(+) [RHEA:20641]
